L-kynurenine degradation in Odobenus rosmarus divergens

Class: Amino-acid degradation. Proteins placed by automatic annotation (unreviewed entries).

Sub-pathway: L-alanine and anthranilate from L-kynurenine
Step 1 of 1: kynureninase (EC 3.7.1.3). Genes: KYNU (A0A2U3WBM3)
  L-kynurenine + H2O = anthranilate + L-alanine + H(+) [RHEA:16813]
  3-hydroxy-L-kynurenine + H2O = 3-hydroxyanthranilate + L-alanine + H(+) [RHEA:25143]
Step 1 of 1: kynureninase (EC 3.7.1.3). Genes: KYNU (A0A2U3WBM7)
  3-hydroxy-L-kynurenine + H2O = 3-hydroxyanthranilate + L-alanine + H(+) [RHEA:25143]
  L-kynurenine + H2O = anthranilate + L-alanine + H(+) [RHEA:16813]

Sub-pathway: kynurenate from L-kynurenine
Step 1 of 2: kynurenine--oxoglutarate transaminase (EC 2.6.1.7); cysteine-S-conjugate beta-lyase (EC 4.4.1.13); kynurenine--glyoxylate transaminase (EC 2.6.1.63). Genes: CCBL2 (A0A2U3WJI4)
  L-kynurenine + 2-oxoglutarate = kynurenate + L-glutamate + H2O [RHEA:65560]
  an S-substituted L-cysteine + H2O = a thiol + pyruvate + NH4(+) [RHEA:18121]
  L-kynurenine + glyoxylate = kynurenate + glycine + H2O [RHEA:65896]
  3-hydroxy-L-kynurenine + glyoxylate = xanthurenate + glycine + H2O [RHEA:65900]
